One subsystem of AGORA2 Peptoniphilus harei ACS 146 V Sch2b, a genome-scale metabolic model of Peptoniphilus harei ACS 146 V Sch2b, version 2.01: 85 reactions and 5 genes.
Reactions are grouped by the subsystem they have in other AGORA2 strains.

1. 3-oxoacyl-[acyl-carrier-protein] synthase (n-C10:0), EC 2.3.1.41
   H+ + Malonyl-[acyl-carrier protein] + Octanoyl-ACP (n-C8:0ACP) => 3-Oxodecanoyl-[acyl-carrier protein] + acyl carrier protein + CO2  (cytoplasm)
   Genes: g.3675.peg.286 and g.3675.peg.869

2. 3-oxoacyl-[acyl-carrier-protein] reductase (n-C10:0), EC 1.1.1.100
   3-Oxodecanoyl-[acyl-carrier protein] + H+ + NADPH <=> (R)-3-Hydroxydecanoyl-[acyl-carrier protein] + NADP+  (cytoplasm)
   Genes: g.3675.peg.547 or g.3675.peg.348

3. acyl-[acyl-carrier-protein] synthetase  (n-C18:0), EC 6.2.1.20
   acyl carrier protein + ATP + octadecanoate (n-C18:0) => AMP + Octadecanoyl-ACP (n-C18:0ACP) + Diphosphate  (cytoplasm)

4. 10-methyl-undecanoyl-ACPmalonyl-[acyl-carrier-protein] C-acyltransferase (decarboxylating), EC 2.3.1.41
   10-methyl-undecanoyl-ACP + H+ + Malonyl-[acyl-carrier protein] => 12-methyl-3-oxo-tridecanoyl-ACP + acyl carrier protein + CO2  (cytoplasm)
   Genes: g.3675.peg.869 and g.3675.peg.286

5. 12-methyl-3-oxo-tridecanoyl-ACPNADP+ oxidoreductase, EC 1.1.1.100
   12-methyl-3-oxo-tridecanoyl-ACP + H+ + NADPH <=> 12-methyl-3-hydroxy-tridecanoyl-ACP + NADP+  (cytoplasm)
   Genes: g.3675.peg.547 or g.3675.peg.348

6. 3-oxoacyl-[acyl-carrier-protein] synthase (n-C12:0), EC 2.3.1.41
   Decanoyl-ACP (n-C10:0ACP) + H+ + Malonyl-[acyl-carrier protein] => 3-Oxododecanoyl-[acyl-carrier protein] + acyl carrier protein + CO2  (cytoplasm)
   Genes: g.3675.peg.869 and g.3675.peg.286

7. 3-oxoacyl-[acyl-carrier-protein] reductase (n-C12:0), EC 1.1.1.100
   3-Oxododecanoyl-[acyl-carrier protein] + H+ + NADPH <=> (R)-3-Hydroxydodecanoyl-[acyl-carrier protein] + NADP+  (cytoplasm)
   Genes: g.3675.peg.547 or g.3675.peg.348

8. 3-oxoacyl-[acyl-carrier-protein] synthase (n-C12:1), EC 2.3.1.41
   cis-dec-3-enoyl-[acyl-carrier protein] (n-C10:1) + H+ + Malonyl-[acyl-carrier protein] => 3-oxo-cis-dodec-5-enoyl-[acyl-carrier protein] + acyl carrier protein + CO2  (cytoplasm)

9. 12-methyl-tridecanoyl-ACPmalonyl-[acyl-carrier-protein] C-acyltransferase (decarboxylating), EC 2.3.1.41
   12-methyl-tridecanoyl-ACP + H+ + Malonyl-[acyl-carrier protein] => 14-methyl-3-oxo-pentadecanoyl-ACP + acyl carrier protein + CO2  (cytoplasm)
   Genes: g.3675.peg.869 and g.3675.peg.286

10. 14-methyl-3-oxo-pentadecanoyl-ACPNADP+ oxidoreductase, EC 1.1.1.100
   14-methyl-3-oxo-pentadecanoyl-ACP + H+ + NADPH <=> 14-methyl-3-hydroxy-pentadecanoyl-ACP + NADP+  (cytoplasm)
   Genes: g.3675.peg.547 or g.3675.peg.348

11. 3-oxoacyl-[acyl-carrier-protein] synthase (n-C14:0), EC 2.3.1.41
   Dodecanoyl-ACP (n-C12:0ACP) + H+ + Malonyl-[acyl-carrier protein] => 3-Oxotetradecanoyl-[acyl-carrier protein] + acyl carrier protein + CO2  (cytoplasm)
   Genes: g.3675.peg.869 and g.3675.peg.286

12. 3-oxoacyl-[acyl-carrier-protein] reductase (n-C14:0), EC 1.1.1.100
   3-Oxotetradecanoyl-[acyl-carrier protein] + H+ + NADPH <=> (R)-3-Hydroxytetradecanoyl-[acyl-carrier protein] + NADP+  (cytoplasm)
   Genes: g.3675.peg.547 or g.3675.peg.348

13. 3-oxoacyl-[acyl-carrier-protein] synthase (n-C16:0), EC 2.3.1.41
   H+ + Malonyl-[acyl-carrier protein] + Myristoyl-ACP (n-C14:0ACP) => 3-Oxohexadecanoyl-[acyl-carrier protein] + acyl carrier protein + CO2  (cytoplasm)
   Genes: g.3675.peg.286 and g.3675.peg.869

14. 3-oxoacyl-[acyl-carrier-protein] reductase (n-C16:0), EC 1.1.1.100
   3-Oxohexadecanoyl-[acyl-carrier protein] + H+ + NADPH <=> R-3-hydroxypalmitoyl-[acyl-carrier protein] + NADP+  (cytoplasm)
   Genes: g.3675.peg.348 or g.3675.peg.547

15. 3-oxoacyl-[acyl-carrier-protein] synthase (n-C16:1), EC 2.3.1.41
   H+ + Malonyl-[acyl-carrier protein] + cis-tetradec-7-enoyl-[acyl-carrier protein] (n-C14:1) => 3-oxo-cis-palm-9-eoyl-[acyl-carrier protein] + acyl carrier protein + CO2  (cytoplasm)

16. 3-oxoacyl-[acyl-carrier-protein] synthase (n-C18:0), EC 2.3.1.41
   H+ + Malonyl-[acyl-carrier protein] + Palmitoyl-ACP (n-C16:0ACP) => 3-Oxooctadecanoyl-[acyl-carrier protein] + acyl carrier protein + CO2  (cytoplasm)
   Genes: g.3675.peg.286 and g.3675.peg.869

17. 3-oxoacyl-[acyl-carrier-protein] reductase (n-C18:0), EC 1.1.1.100
   3-Oxooctadecanoyl-[acyl-carrier protein] + H+ + NADPH <=> (R)-3-Hydroxyoctadecanoyl-[acyl-carrier protein] + NADP+  (cytoplasm)
   Genes: g.3675.peg.348 or g.3675.peg.547

18. 3-oxoacyl-[acyl-carrier-protein] synthase (n-C18:1), EC 2.3.1.41
   H+ + cis-hexadec-9-enoyl-[acyl-carrier protein] (n-C16:1) + Malonyl-[acyl-carrier protein] => 3-oxo-cis-vacc-11-enoyl-[acyl-carrier protein] + acyl carrier protein + CO2  (cytoplasm)

19. 2-methylpropionyl-ACPmalonyl-[acyl-carrier-protein] C-acyltransferase (decarboxylating), EC 2.3.1.41
   2-methylpropionyl-ACP,isobutyryl-ACP + H+ + Malonyl-[acyl-carrier protein] => 4-methyl-3-oxo-pentanoyl-ACP + acyl carrier protein + CO2  (cytoplasm)
   Genes: g.3675.peg.869 and g.3675.peg.286

20. 4-methyl-3-oxo-pentanoyl-ACPNADP+ oxidoreductase, EC 1.1.1.100
   4-methyl-3-oxo-pentanoyl-ACP + H+ + NADPH <=> 4-methyl-3-hydroxy-pentanoyl-ACP + NADP+  (cytoplasm)
   Genes: g.3675.peg.348 or g.3675.peg.547

21. 3-methylbutanoyl-ACPmalonyl-[acyl-carrier-protein] C-acyltransferase (decarboxylating), EC 2.3.1.41
   3-methylbutanoyl-ACP,isovaleryl-ACP + H+ + Malonyl-[acyl-carrier protein] => 5-methyl-3-oxo-hexanoyl-ACP + acyl carrier protein + CO2  (cytoplasm)
   Genes: g.3675.peg.869 and g.3675.peg.286

22. 5-methyl-3-oxo-hexanoyl-ACPNADP+ oxidoreductase, EC 1.1.1.100
   5-methyl-3-oxo-hexanoyl-ACP + H+ + NADPH <=> 5-methyl-3-hydroxy-hexanoyl-ACP + NADP+  (cytoplasm)
   Genes: g.3675.peg.547 or g.3675.peg.348

23. 5-methyl-3-hydroxy-hexanoyl-ACP hydro-lyase, EC 4.2.1.59
   5-methyl-3-hydroxy-hexanoyl-ACP => 5-methyl-trans-hex-2-enoyl-ACP + H2O  (cytoplasm)

24. 5mthex2eACP[c][e]:nad[c]P+ oxidoreductase (A-specific), EC 1.3.1.10
   5-methyl-trans-hex-2-enoyl-ACP + H+ + NADPH => 5-methyl-hexanoyl-ACP + NADP+  (cytoplasm)

25. 5-methyl-hexanoyl-ACPmalonyl-[acyl-carrier-protein] C-acyltransferase (decarboxylating), EC 2.3.1.41
   5-methyl-hexanoyl-ACP + H+ + Malonyl-[acyl-carrier protein] => 7-methyl-3-oxo-octanoyl-ACP + acyl carrier protein + CO2  (cytoplasm)
   Genes: g.3675.peg.286 and g.3675.peg.869

26. 7-methyl-3-oxo-octanoyl-ACPNADP+ oxidoreductase, EC 1.1.1.100
   7-methyl-3-oxo-octanoyl-ACP + H+ + NADPH <=> 7-methyl-3-hydroxy-octanoyl-ACP + NADP+  (cytoplasm)
   Genes: g.3675.peg.547 or g.3675.peg.348

27. 7-methyl-3-hydroxy-octanoyl-ACP hydro-lyase, EC 4.2.1.59
   7-methyl-3-hydroxy-octanoyl-ACP => 7-methyl-trans-oct-2-enoyl-ACP + H2O  (cytoplasm)

28. 7mtoct2eACP[c][e]:nad[c]P+ oxidoreductase (A-specific), EC 1.3.1.10
   7-methyl-trans-oct-2-enoyl-ACP + H+ + NADPH => 7-methyl-octanoyl-ACP + NADP+  (cytoplasm)

29. 7-methyl-octanoyl-ACPmalonyl-[acyl-carrier-protein] C-acyltransferase (decarboxylating), EC 2.3.1.41
   7-methyl-octanoyl-ACP + H+ + Malonyl-[acyl-carrier protein] => 9-methyl-3-oxo-decanoyl-ACP + acyl carrier protein + CO2  (cytoplasm)
   Genes: g.3675.peg.869 and g.3675.peg.286

30. 9-methyl-3-oxo-decanoyl-ACPNADP+ oxidoreductase, EC 1.1.1.100
   9-methyl-3-oxo-decanoyl-ACP + H+ + NADPH <=> 9-methyl-3-hydroxy-decanoyl-ACP + NADP+  (cytoplasm)
   Genes: g.3675.peg.348 or g.3675.peg.547

31. 9-methyl-3-hydroxy-decanoyl-ACP hydro-lyase, EC 4.2.1.59
   9-methyl-3-hydroxy-decanoyl-ACP => 9-methyl-trans-dec-2-enoyl-ACP + H2O  (cytoplasm)

32. 9-methyl-trans-dec-2-enoyl-ACPNAD+ oxidoreductase (A-specific), EC 1.3.1.9
   9-methyl-trans-dec-2-enoyl-ACP + H+ + NADH => 9-methyl-decanoyl-ACP + NAD+  (cytoplasm)

33. 9-methyl-decanoyl-ACPmalonyl-[acyl-carrier-protein] C-acyltransferase (decarboxylating), EC 2.3.1.41
   9-methyl-decanoyl-ACP + H+ + Malonyl-[acyl-carrier protein] => 11-methyl-3-oxo-dodecanoyl-ACP + acyl carrier protein + CO2  (cytoplasm)
   Genes: g.3675.peg.286 and g.3675.peg.869

34. 11-methyl-3-oxo-dodecanoyl-ACPNADP+ oxidoreductase, EC 1.1.1.100
   11-methyl-3-oxo-dodecanoyl-ACP + H+ + NADPH <=> 11-methyl-3-hydroxy-dodecanoyl-ACP + NADP+  (cytoplasm)
   Genes: g.3675.peg.547 or g.3675.peg.348

35. 11-methyl-3-hydroxy-dodecanoyl-ACP hydro-lyase, EC 4.2.1.59
   11-methyl-3-hydroxy-dodecanoyl-ACP => 11-methyl-trans-dodec-2-enoyl-ACP + H2O  (cytoplasm)

36. 11-methyl-trans-dodec-2-enoyl-ACPNAD+ oxidoreductase (A-specific), EC 1.3.1.9
   11-methyl-trans-dodec-2-enoyl-ACP + H+ + NADH => 11-methyl-dodecanoyl-ACP + NAD+  (cytoplasm)

37. 11-methyl-dodecanoyl-ACPmalonyl-[acyl-carrier-protein] C-acyltransferase (decarboxylating), EC 2.3.1.41
   11-methyl-dodecanoyl-ACP + H+ + Malonyl-[acyl-carrier protein] => 13-methyl-3-oxo-tetra-decanoyl-ACP + acyl carrier protein + CO2  (cytoplasm)
   Genes: g.3675.peg.286 and g.3675.peg.869

38. 13-methyl-3-oxo-tetra-decanoyl-ACPNADP+ oxidoreductase, EC 1.1.1.100
   13-methyl-3-oxo-tetra-decanoyl-ACP + H+ + NADPH <=> 13-methyl-3-hydroxy-tetra-decanoyl-ACP + NADP+  (cytoplasm)
   Genes: g.3675.peg.348 or g.3675.peg.547

39. 13-methyl-3-hydroxy-tetra-decanoyl-ACP hydro-lyase, EC 4.2.1.59
   13-methyl-3-hydroxy-tetra-decanoyl-ACP => 13-methyl-trans-tetra-dec-2-enoyl-ACP + H2O  (cytoplasm)

40. 13-methyl-trans-tetra-dec-2-enoyl-ACPNAD+ oxidoreductase (A-specific), EC 1.3.1.9
   13-methyl-trans-tetra-dec-2-enoyl-ACP + H+ + NADH => 13-methyl-tetra-decanoyl-ACP + NAD+  (cytoplasm)

41. 13-methyl-tetra-decanoyl-ACPmalonyl-[acyl-carrier-protein] C-acyltransferase (decarboxylating), EC 2.3.1.41
   13-methyl-tetra-decanoyl-ACP + H+ + Malonyl-[acyl-carrier protein] => 15-methyl-3-oxo-hexa-decanoyl-ACP + acyl carrier protein + CO2  (cytoplasm)
   Genes: g.3675.peg.286 and g.3675.peg.869

42. 15-methyl-3-oxo-hexa-decanoyl-ACPNADP+ oxidoreductase, EC 1.1.1.100
   15-methyl-3-oxo-hexa-decanoyl-ACP + H+ + NADPH <=> 15-methyl-3-hydroxy-hexa-decanoyl-ACP + NADP+  (cytoplasm)
   Genes: g.3675.peg.348 or g.3675.peg.547

43. 15-methyl-3-hydroxy-hexa-decanoyl-ACP hydro-lyase, EC 4.2.1.59
   15-methyl-3-hydroxy-hexa-decanoyl-ACP => 15-methyl-trans-hexa-dec-2-enoyl-ACP + H2O  (cytoplasm)

44. 15mtpalm2eACP[c][e]:nad[c]P+ oxidoreductase (A-specific), EC 1.3.1.10
   15-methyl-trans-hexa-dec-2-enoyl-ACP + H+ + NADPH => 15-methyl-hexa-decanoyl-ACP + NADP+  (cytoplasm)

45. 4-methyl-3-oxo-hexanoyl-ACPmalonyl-[acyl-carrier-protein] C-acyltransferase (decarboxylating), EC 2.3.1.41
   2-methylbutanoyl-ACP,2-methylbutyryl-ACP + H+ + Malonyl-[acyl-carrier protein] => 4-methyl-3-oxo-hexanoyl-ACP + acyl carrier protein + CO2  (cytoplasm)
   Genes: g.3675.peg.869 and g.3675.peg.286

46. 4-methyl-3-oxo-hexanoyl-ACPNADP+ oxidoreductase, EC 1.1.1.100
   4-methyl-3-oxo-hexanoyl-ACP + H+ + NADPH <=> 4-methyl-3-hydroxy-hexanoyl-ACP + NADP+  (cytoplasm)
   Genes: g.3675.peg.348 or g.3675.peg.547

47. 4-methyl-3-hydroxy-hexanoyl-ACP hydro-lyase, EC 4.2.1.59
   4-methyl-3-hydroxy-hexanoyl-ACP => 4-methyl-trans-hex-2-enoyl-ACP + H2O  (cytoplasm)

48. 4mthex2eACP[c][e]:nad[c]P+ oxidoreductase (A-specific), EC 1.3.1.10
   4-methyl-trans-hex-2-enoyl-ACP + H+ + NADPH => 4-methyl-hexanoyl-ACP + NADP+  (cytoplasm)

49. 4-methyl-hexanoyl-ACPmalonyl-[acyl-carrier-protein] C-acyltransferase (decarboxylating), EC 2.3.1.41
   4-methyl-hexanoyl-ACP + H+ + Malonyl-[acyl-carrier protein] => 6-methyl-3-oxo-octanoyl-ACP + acyl carrier protein + CO2  (cytoplasm)
   Genes: g.3675.peg.869 and g.3675.peg.286

50. 6-methyl-3-oxo-octanoyl-ACPNADP+ oxidoreductase, EC 1.1.1.100
   6-methyl-3-oxo-octanoyl-ACP + H+ + NADPH <=> 6-methyl-3-hydroxy-octanoyl-ACP + NADP+  (cytoplasm)
   Genes: g.3675.peg.547 or g.3675.peg.348

51. 6-methyl-3-hydroxy-octanoyl-ACP hydro-lyase, EC 4.2.1.59
   6-methyl-3-hydroxy-octanoyl-ACP => 6-methyl-trans-oct-2-enoyl-ACP + H2O  (cytoplasm)

52. 6-methyl-trans-oct-2-enoyl-ACPNAD+ oxidoreductase (A-specific), EC 1.3.1.9
   6-methyl-trans-oct-2-enoyl-ACP + H+ + NADH => 6-methyl-octanoyl-ACP + NAD+  (cytoplasm)

53. 6-methyl-octanoyl-ACPmalonyl-[acyl-carrier-protein] C-acyltransferase (decarboxylating), EC 2.3.1.41
   6-methyl-octanoyl-ACP + H+ + Malonyl-[acyl-carrier protein] => 8-methyl-3-oxo-decanoyl-ACP + acyl carrier protein + CO2  (cytoplasm)
   Genes: g.3675.peg.286 and g.3675.peg.869

54. 8-methyl-3-oxo-decanoyl-ACPNADP+ oxidoreductase, EC 1.1.1.100
   8-methyl-3-oxo-decanoyl-ACP + H+ + NADPH <=> 8-methyl-3-hydroxy-decanoyl-ACP + NADP+  (cytoplasm)
   Genes: g.3675.peg.348 or g.3675.peg.547

55. 8-methyl-3-hydroxy-decanoyl-ACP hydro-lyase, EC 4.2.1.59
   8-methyl-3-hydroxy-decanoyl-ACP => 8-methyl-trans-dec-2-enoyl-ACP + H2O  (cytoplasm)

56. 8-methyl-trans-dec-2-enoyl-ACPNAD+ oxidoreductase (A-specific), EC 1.3.1.9
   8-methyl-trans-dec-2-enoyl-ACP + H+ + NADH => 8-methyl-decanoyl-ACP + NAD+  (cytoplasm)

57. 8-methyl-decanoyl-ACPmalonyl-[acyl-carrier-protein] C-acyltransferase (decarboxylating), EC 2.3.1.41
   8-methyl-decanoyl-ACP + H+ + Malonyl-[acyl-carrier protein] => 10-methyl-3-oxo-dodecanoyl-ACP + acyl carrier protein + CO2  (cytoplasm)
   Genes: g.3675.peg.286 and g.3675.peg.869

58. 10-methyl-3-oxo-dodecanoyl-ACPNADP+ oxidoreductase, EC 1.1.1.100
   10-methyl-3-oxo-dodecanoyl-ACP + H+ + NADPH <=> 10-methyl-3-hydroxy-dodecanoyl-ACP + NADP+  (cytoplasm)
   Genes: g.3675.peg.547 or g.3675.peg.348

59. 10-methyl-3-hydroxy-dodecanoyl-ACP hydro-lyase, EC 4.2.1.59
   10-methyl-3-hydroxy-dodecanoyl-ACP => 10-methyl-trans-dodec-2-enoyl-ACP + H2O  (cytoplasm)

60. 10mtddec2eACP[c][e]:nad[c]P+ oxidoreductase (A-specific), EC 1.3.1.10
   10-methyl-trans-dodec-2-enoyl-ACP + H+ + NADPH => 10-methyl-dodecanoyl-ACP + NADP+  (cytoplasm)

61. 10-methyl-dodecanoyl-ACPmalonyl-[acyl-carrier-protein] C-acyltransferase (decarboxylating), EC 2.3.1.41
   10-methyl-dodecanoyl-ACP + H+ + Malonyl-[acyl-carrier protein] => 12-methyl-3-oxo-tetra-decanoyl-ACP + acyl carrier protein + CO2  (cytoplasm)
   Genes: g.3675.peg.869 and g.3675.peg.286

62. 12-methyl-3-oxo-tetra-decanoyl-ACPNADP+ oxidoreductase, EC 1.1.1.100
   12-methyl-3-oxo-tetra-decanoyl-ACP + H+ + NADPH <=> 12-methyl-3-hydroxy-tetra-decanoyl-ACP + NADP+  (cytoplasm)
   Genes: g.3675.peg.348 or g.3675.peg.547

63. 12-methyl-3-hydroxy-tetra-decanoyl-ACP hydro-lyase, EC 4.2.1.59
   12-methyl-3-hydroxy-tetra-decanoyl-ACP => 12-methyl-trans-tetra-dec-2-enoyl-ACP + H2O  (cytoplasm)

64. 12-methyl-trans-tetra-dec-2-enoyl-ACPNAD+ oxidoreductase (A-specific), EC 1.3.1.9
   12-methyl-trans-tetra-dec-2-enoyl-ACP + H+ + NADH => 12-methyl-tetra-decanoyl-ACP + NAD+  (cytoplasm)

65. 12-methyl-tetra-decanoyl-ACPmalonyl-[acyl-carrier-protein] C-acyltransferase (decarboxylating), EC 2.3.1.41
   12-methyl-tetra-decanoyl-ACP + H+ + Malonyl-[acyl-carrier protein] => 14-methyl-3-oxo-hexa-decanoyl-ACP + acyl carrier protein + CO2  (cytoplasm)
   Genes: g.3675.peg.869 and g.3675.peg.286

66. 14-methyl-3-oxo-hexa-decanoyl-ACPNADP+ oxidoreductase, EC 1.1.1.100
   14-methyl-3-oxo-hexa-decanoyl-ACP + H+ + NADPH <=> 14-methyl-3-hydroxy-hexa-decanoyl-ACP + NADP+  (cytoplasm)
   Genes: g.3675.peg.348 or g.3675.peg.547

67. 14-methyl-3-hydroxy-hexa-decanoyl-ACP hydro-lyase, EC 4.2.1.59
   14-methyl-3-hydroxy-hexa-decanoyl-ACP => 14-methyl-trans-hexa-dec-2-enoyl-ACP + H2O  (cytoplasm)

68. 14mtpalm2eACP[c][e]:nad[c]P+ oxidoreductase (A-specific), EC 1.3.1.10
   14-methyl-trans-hexa-dec-2-enoyl-ACP + H+ + NADPH => 14-methyl-hexa-decanoyl-ACP + NADP+  (cytoplasm)

69. 4-methyl-pentanoyl-ACPmalonyl-[acyl-carrier-protein] C-acyltransferase (decarboxylating), EC 2.3.1.41
   4-methyl-pentanoyl-ACP + H+ + Malonyl-[acyl-carrier protein] => 6-methyl-3-oxo-heptanoyl-ACP + acyl carrier protein + CO2  (cytoplasm)
   Genes: g.3675.peg.869 and g.3675.peg.286

70. 6-methyl-3-oxo-heptanoyl-ACPNADP+ oxidoreductase, EC 1.1.1.100
   6-methyl-3-oxo-heptanoyl-ACP + H+ + NADPH <=> 6-methyl-3-hydroxy-heptanoyl-ACP + NADP+  (cytoplasm)
   Genes: g.3675.peg.348 or g.3675.peg.547

71. 3-oxoacyl-[acyl-carrier-protein] synthase (n-C6:0), EC 2.3.1.41
   Butyryl-ACP (n-C4:0ACP) + H+ + Malonyl-[acyl-carrier protein] => 3-Oxohexanoyl-[acyl-carrier protein] + acyl carrier protein + CO2  (cytoplasm)
   Genes: g.3675.peg.286 and g.3675.peg.869

72. 3-oxoacyl-[acyl-carrier-protein] reductase (n-C6:0), EC 1.1.1.100
   3-Oxohexanoyl-[acyl-carrier protein] + H+ + NADPH <=> (R)-3-Hydroxyhexanoyl-[acyl-carrier protein] + NADP+  (cytoplasm)
   Genes: g.3675.peg.547 or g.3675.peg.348

73. 6-methyl-heptanoyl-ACPmalonyl-[acyl-carrier-protein] C-acyltransferase (decarboxylating), EC 2.3.1.41
   6-methyl-heptanoyl-ACP + H+ + Malonyl-[acyl-carrier protein] => 8-methyl-3-oxo-nonanoyl-ACP + acyl carrier protein + CO2  (cytoplasm)
   Genes: g.3675.peg.286 and g.3675.peg.869

74. 8-methyl-3-oxo-nonanoyl-ACPNADP+ oxidoreductase, EC 1.1.1.100
   8-methyl-3-oxo-nonanoyl-ACP + H+ + NADPH <=> 8-methyl-3-hydroxy-nonanoyl-ACP + NADP+  (cytoplasm)
   Genes: g.3675.peg.547 or g.3675.peg.348

75. 3-oxoacyl-[acyl-carrier-protein] synthase (n-C8:0), EC 2.3.1.41
   H+ + Hexanoyl-ACP (n-C6:0ACP) + Malonyl-[acyl-carrier protein] => 3-Oxooctanoyl-[acyl-carrier protein] + acyl carrier protein + CO2  (cytoplasm)
   Genes: g.3675.peg.869 and g.3675.peg.286

76. 3-oxoacyl-[acyl-carrier-protein] reductase (n-C8:0), EC 1.1.1.100
   3-Oxooctanoyl-[acyl-carrier protein] + H+ + NADPH <=> (R)-3-Hydroxyoctanoyl-[acyl-carrier protein] + NADP+  (cytoplasm)
   Genes: g.3675.peg.547 or g.3675.peg.348

77. 8-methyl-nonanoyl-ACPmalonyl-[acyl-carrier-protein] C-acyltransferase (decarboxylating), EC 2.3.1.41
   8-methyl-nonanoyl-ACP + H+ + Malonyl-[acyl-carrier protein] => 10-methyl-3-oxo-undecanoyl-ACP + acyl carrier protein + CO2  (cytoplasm)
   Genes: g.3675.peg.286 and g.3675.peg.869

78. 10-methyl-3-oxo-undecanoyl-ACPNADP+ oxidoreductase, EC 1.1.1.100
   10-methyl-3-oxo-undecanoyl-ACP + H+ + NADPH <=> 10-methyl-3-hydroxy-undecanoyl-ACP + NADP+  (cytoplasm)
   Genes: g.3675.peg.348 or g.3675.peg.547

79. enoyl-[acyl-carrier-protein] reductase (NADH) (n-C12:1), EC 1.3.1.9
   H+ + NADH + trans-3-cis-5-dodecenoyl-[acyl-carrier protein] => cis-dodec-5-enoyl-[acyl-carrier protein] (n-C12:1) + NAD+  (cytoplasm)

80. 3-oxoacyl-[acyl-carrier-protein] synthase (n-C14:1), EC 2.3.1.41
   cis-dodec-5-enoyl-[acyl-carrier protein] (n-C12:1) + H+ + Malonyl-[acyl-carrier protein] => 3-oxo-cis-myristol-7-eoyl-[acyl-carrier protein] + acyl carrier protein + CO2  (cytoplasm)

81. 3-hydroxyacyl-CoA ((R)-3-hydroxybutanoyl-CoA), EC 4.2.1.55
   (R)-3-hydroxybutanoyl-CoA(4-) <=> crotonoyl-CoA(4-) + H2O  (cytoplasm)
   Genes: g.3675.peg.668

82. 3-hydroxyacyl-CoA dehydratase (3-hydroxybutanoyl-CoA), EC 4.2.1.17
   (S)-3-hydroxybutanoyl-CoA(4-) <=> crotonoyl-CoA(4-) + H2O  (cytoplasm)

83. 3-hydroxyacyl-CoA dehydrogenase (acetoacetyl-CoA), EC 1.1.1.35
   Acetoacetyl-CoA + H+ + NADH <=> (S)-3-hydroxybutanoyl-CoA(4-) + NAD+  (cytoplasm)

84. beta-ketoacyl-ACP synthase, EC 2.3.1.41
   Acetyl-ACP + H+ + Malonyl-[acyl-carrier protein] => acyl carrier protein + Acetoacetyl-ACP + CO2  (cytoplasm)
   Genes: g.3675.peg.869 and g.3675.peg.286

85. 3-oxoacyl-[acyl-carrier-protein] reductase (n-C4:0), EC 1.1.1.100
   Acetoacetyl-ACP + H+ + NADPH <=> (3R)-3-Hydroxyacyl-[acyl-carrier protein] + NADP+  (cytoplasm)
   Genes: g.3675.peg.547 or g.3675.peg.348

Subsystem: Fatty acid synthesis